MapMan bin: Protein homeostasis > ubiquitin-proteasome system > ubiquitin-fold protein conjugation > ubiquitin conjugation (ubiquitylation) > polyubiquitination > Ubc13-Uev1 conjugating E2 complex > component Uev1
Species: Lolium perenne
Database: MapMan bin assignment (PLAZA 5.0)
Identifier: 19.2.2.1.5.1.2
Parent bin: Protein homeostasis > ubiquitin-proteasome system > ubiquitin-fold protein conjugation > ubiquitin conjugation (ubiquitylation) > polyubiquitination > Ubc13-Uev1 conjugating E2 complex

Genes assigned to this bin (4):
- V3.Lp_chr2_0G8200
- V3.Lp_chr4_0G6970
- V3.Lp_chr5_0G1796
- V3.Lp_chr3_0G14748
